Pathway: Two-component system - Desulfurivibrio alkaliphilus
KEGG pathway dak02020
Organism: Desulfurivibrio alkaliphilus (Prokaryotes > Bacteria > Thermodesulfobacteriota > Desulfurivibrio)
Derived from the reference map by orthology, which does not show that the pathway is active here.
Class: Environmental Information Processing > Signal transduction

Two-component signal transduction systems enable bacteria to sense, respond, and adapt to changes in their environment or in their intracellular state. Each two-component system consists of a sensor protein-histidine kinase (HK) and a response regulator (RR). In the prototypical two-component pathway, the sensor HK phosphorylates its own conserved His residue in response to a signal(s) in the environment. Subsequently, the phosphoryl group of HK is transferred onto a specific Asp residue on the RR. The activated RR can then effect changes in cellular physiology, often by regulating gene expression. Two-component pathways thus often enable cells to sense and respond to stimuli by inducing changes in transcription.

## Interactions and regulation (reference wiring, genes placed by orthology)
- Orthophosphate is linked to DaAHT2_1568 [phoR] (relation type not given).
- DaAHT2_1568 [phoR] activates DaAHT2_1323 [phoB1] by phosphorylation.
- Acetoacetate is linked to DaAHT2_0406 [atoS] (relation type not given).
- DaAHT2_0406 [atoS] activates DaAHT2_0407 [atoC]/DaAHT2_0647 [atoC]/DaAHT2_0762 [atoC] by phosphorylation.
- Zinc cation/Lead is linked to DaAHT2_0611 [zraS]/DaAHT2_1474 [zraS]/DaAHT2_2498 [zraS] (relation type not given).
- DaAHT2_0611 [zraS]/DaAHT2_1474 [zraS]/DaAHT2_2498 [zraS] activates DaAHT2_0539 [zraR]/DaAHT2_1742 [zraR] by phosphorylation.
- DaAHT2_0539 [zraR]/DaAHT2_1742 [zraR] induces expression of DaAHT2_0612 [zraP]/DaAHT2_2534 [zraP].
- Nitrogen is linked to DaAHT2_0341 [ntrY] (relation type not given).
- DaAHT2_0341 [ntrY] activates DaAHT2_0344 [ntrX] by phosphorylation.
- DaAHT2_0344 [ntrX] induces expression of DaAHT2_1641 [nifA]/DaAHT2_2454 [nifA].
- DaAHT2_0959 [pilS] activates the complex of DaAHT2_0958 [pilR] + DaAHT2_2206 [rpoN] by phosphorylation.
- The complex of DaAHT2_0958 [pilR] + DaAHT2_2206 [rpoN] induces expression of DaAHT2_2283 [pilA].
- DaAHT2_1782 [glrK] activates the complex of DaAHT2_1780 [glrR] + DaAHT2_2206 [rpoN] by phosphorylation.
- The complex of DaAHT2_0663 [cheA]/DaAHT2_1687 [cheA] + DaAHT2_0237 [mcp] group (DaAHT2_0237 [mcp], DaAHT2_0656 [mcp], DaAHT2_0658 [mcp], DaAHT2_0909 [mcp], DaAHT2_0926 [mcp]) + DaAHT2_1686 [cheW]/DaAHT2_0655 [cheW] activates DaAHT2_0666 [cheY] group (DaAHT2_0666 [cheY], DaAHT2_0669 [cheY], DaAHT2_0671 [cheY], DaAHT2_1682 [cheY], DaAHT2_1726 [cheY], DaAHT2_1617 [cheY], DaAHT2_0835 [cheY], DaAHT2_0854 [cheY]), DaAHT2_1680 [cheB]/DaAHT2_1331 [cheB]/DaAHT2_0662 [cheB] and DaAHT2_0706 [cheV] by phosphorylation.
- DaAHT2_1680 [cheB]/DaAHT2_1331 [cheB]/DaAHT2_0662 [cheB] inhibits DaAHT2_0237 [mcp] group by demethylation.
- DaAHT2_1685 [cheR] group (DaAHT2_1685 [cheR], DaAHT2_1332 [cheR], DaAHT2_0661 [cheR], DaAHT2_1024 [cheR]) activates DaAHT2_0237 [mcp] group by methylation.
- DaAHT2_1517 [regB] activates DaAHT2_1518 [regA] by phosphorylation.
- DaAHT2_1518 [regA] induces expression of DaAHT2_1641 [nifA]/DaAHT2_2454 [nifA], DaAHT2_0175 [ccoN], DaAHT2_0176 [ccoO], DaAHT2_0790 [cydA] and DaAHT2_0791 [cydB].
- DaAHT2_1945 [flgM] inhibits DaAHT2_1725 [fliA].

## Genes
- DaAHT2_1568: multi-sensor signal transduction histidine kinase [K07636; EC 2.7.13.3]
- DaAHT2_1323: two component transcriptional regulator, winged helix family [K07658]
- DaAHT2_1567: phosphate ABC transporter, periplasmic phosphate-binding protein [K02040]
- DaAHT2_2651: putative phosphate ABC transporter substrate-binding protein [K02040]
- DaAHT2_1495: protease Do [K04771; EC 3.4.21.107]
- DaAHT2_2493: putative cation efflux system transmembrane protein [K07810]
- DaAHT2_2495: efflux transporter, RND family, MFP subunit [K07798]
- DaAHT2_2494: heavy metal efflux pump, CzcA family [K07787]
- DaAHT2_1249: flagellin domain protein [K02406]
- DaAHT2_1403: flagellin domain protein [K02406]
- DaAHT2_1725: RNA polymerase, sigma 28 subunit, FliA/WhiG subfamily [K02405]
- DaAHT2_1204: MotA/TolQ/ExbB proton channel [K02556]
- DaAHT2_0001: chromosomal replication initiator protein DnaA [K02313]
- DaAHT2_1106: response regulator receiver protein [K11329]
- DaAHT2_1706: response regulator receiver protein [K02490]
- DaAHT2_0492: Malate dehydrogenase (oxaloacetate-decarboxylating) (NADP(+)) [K00027; EC 1.1.1.38]
- DaAHT2_2343: carbon storage regulator, CsrA [K03563]
- DaAHT2_0777: Flp/Fap pilin component [K02651]
- DaAHT2_0775: Flp pilus assembly protein CpaB [K02279]
- DaAHT2_0774: type II and III secretion system protein [K02280]
- DaAHT2_0773: response regulator receiver protein [K02282]
- DaAHT2_0772: type II secretion system protein E [K02283; EC 7.4.2.8]
- DaAHT2_0771: Type II secretion system F domain protein [K12510]
- DaAHT2_0770: Type II secretion system F domain protein [K12511]
- DaAHT2_0769: Tetratricopeptide TPR_2 repeat protein [K27079]
- DaAHT2_0768: Protein of unknown function DUF2134, membrane [K27080]
- DaAHT2_0127: nitrogen regulatory protein P-II [K04751]
- DaAHT2_1728: nitrogen regulatory protein P-II [K04751]
- DaAHT2_0633: nitrogen regulatory protein P-II [K04751]
- DaAHT2_0173: glutamine synthetase catalytic region [K01915; EC 6.3.1.2]
- DaAHT2_0341: multi-sensor signal transduction histidine kinase [K13598; EC 2.7.13.3]
- DaAHT2_0344: two component, sigma54 specific, transcriptional regulator, Fis family [K13599]
- DaAHT2_1641: transcriptional regulator, NifA subfamily, Fis Family [K02584]
- DaAHT2_2454: transcriptional regulator, NifA subfamily, Fis Family [K02584]
- DaAHT2_0611: signal transduction histidine kinase, nitrogen specific, NtrB [K07709; EC 2.7.13.3]
- DaAHT2_1474: signal transduction histidine kinase, nitrogen specific, NtrB [K07709; EC 2.7.13.3]
- DaAHT2_2498: integral membrane sensor signal transduction histidine kinase [K07709; EC 2.7.13.3]
- DaAHT2_0539: two component, sigma54 specific, transcriptional regulator, Fis family [K07713]
- DaAHT2_1742: sigma54 specific transcriptional regulator, Fis family [K07713]
- DaAHT2_0612: conserved hypothetical protein [K07803]
- DaAHT2_2534: hypothetical protein [K07803]
- DaAHT2_0406: multi-sensor signal transduction histidine kinase [K07710; EC 2.7.13.3]
- DaAHT2_0407: two component, sigma54 specific, transcriptional regulator, Fis family [K07714]
- DaAHT2_0647: two component, sigma54 specific, transcriptional regulator, Fis family [K07714]
- DaAHT2_0762: two component, sigma54 specific, transcriptional regulator, Fis family [K07714]
- DaAHT2_0959: signal transduction histidine kinase, nitrogen specific, NtrB [K02668; EC 2.7.13.3]
- DaAHT2_0958: two component, sigma54 specific, transcriptional regulator, Fis family [K02667]
- DaAHT2_2206: RNA polymerase, sigma 54 subunit, RpoN [K03092]
- DaAHT2_2283: hypothetical protein [K02650]
- DaAHT2_1782: integral membrane sensor signal transduction histidine kinase [K07711; EC 2.7.13.3]
- DaAHT2_1780: two component, sigma54 specific, transcriptional regulator, Fis family [K07715]
- DaAHT2_0519: hydrogenase (NiFe) small subunit HydA [K06282; EC 1.12.99.6]
- DaAHT2_0674: hydrogenase (NiFe) small subunit HydA [K06282; EC 1.12.99.6]
- DaAHT2_0896: Ni/Fe-hydrogenase, b-type cytochrome subunit [K03620]
- DaAHT2_1685: MCP methyltransferase, CheR-type [K00575; EC 2.1.1.80]
- DaAHT2_1332: MCP methyltransferase, CheR-type [K00575; EC 2.1.1.80]
- DaAHT2_0661: MCP methyltransferase, CheR-type [K00575; EC 2.1.1.80]
- DaAHT2_1024: MCP methyltransferase, CheR-type [K00575; EC 2.1.1.80]
- DaAHT2_0237: methyl-accepting chemotaxis sensory transducer [K03406]
- DaAHT2_0656: methyl-accepting chemotaxis sensory transducer [K03406]
- DaAHT2_0658: methyl-accepting chemotaxis sensory transducer [K03406]
- DaAHT2_0909: methyl-accepting chemotaxis sensory transducer [K03406]
- DaAHT2_0926: methyl-accepting chemotaxis sensory transducer [K03406]
- DaAHT2_1686: CheW protein [K03408]
- DaAHT2_0655: CheW protein [K03408]
- DaAHT2_0663: CheA signal transduction histidine kinase [K03407; EC 2.7.13.3]
- DaAHT2_1687: CheA signal transduction histidine kinase [K03407; EC 2.7.13.3]
- DaAHT2_0666: response regulator receiver protein [K03413]
- DaAHT2_0669: response regulator receiver protein [K03413]
- DaAHT2_0671: response regulator receiver protein [K03413]
- DaAHT2_1682: response regulator receiver protein [K03413]
- DaAHT2_1726: response regulator receiver protein [K03413]
- DaAHT2_1617: response regulator receiver modulated PilZ sensor protein [K03413]
- DaAHT2_0835: response regulator receiver protein [K03413]
- DaAHT2_0854: response regulator receiver modulated PilZ sensor protein [K03413]
- DaAHT2_1680: response regulator receiver modulated CheB methylesterase [K03412; EC 3.1.1.61, 3.5.1.44]
- DaAHT2_1331: CheB methylesterase [K03412; EC 3.1.1.61, 3.5.1.44]
- DaAHT2_0662: response regulator receiver modulated CheB methylesterase [K03412; EC 3.1.1.61, 3.5.1.44]
- DaAHT2_0706: response regulator receiver modulated CheW protein [K03415]
- DaAHT2_0230: signal transduction histidine kinase, nitrogen specific, NtrB [K13587; EC 2.7.13.3]
- DaAHT2_0874: GAF sensor hybrid histidine kinase [K13587; EC 2.7.13.3]
- DaAHT2_0714: integral membrane sensor signal transduction histidine kinase [K13587; EC 2.7.13.3]
- DaAHT2_0648: PAS/PAC sensor hybrid histidine kinase [K13587; EC 2.7.13.3]
- DaAHT2_2582: PAS/PAC sensor hybrid histidine kinase [K13587; EC 2.7.13.3]
- DaAHT2_1295: putative transcriptional regulator, Crp/Fnr family [K10914]
- DaAHT2_1517: integral membrane sensor signal transduction histidine kinase [K15011; EC 2.7.13.3]
- DaAHT2_1518: two component transcriptional regulator, Fis family [K15012]
- DaAHT2_0175: cytochrome c oxidase subunit I [K00404; EC 7.1.1.9]
- DaAHT2_0176: cytochrome c oxidase, cbb3-type, subunit II [K00405]
- DaAHT2_0790: cytochrome bd ubiquinol oxidase subunit I [K00425; EC 7.1.1.7]
- DaAHT2_0791: cytochrome d ubiquinol oxidase, subunit II [K00426; EC 7.1.1.7]
- DaAHT2_2150: outer membrane efflux protein [K12340]
- DaAHT2_1734: polysaccharide export protein [K01991]
- DaAHT2_1023: glycoside hydrolase family 5 [K01179; EC 3.2.1.4]
- DaAHT2_1345: Hpt protein [K20976]
- DaAHT2_1945: anti-sigma-28 factor, FlgM [K02398]
